# Lipid metabolism > glycerolipid metabolism > glycerolipid degradation > phospholipase activities > phospholipase D activities > phospholipase D (PLD-delta)

Organism: Marchantia polymorpha
Source: MapMan bin assignment (MapMan store resource 538)

Genes assigned to this bin (1):
- mapoly0117s0034

Identifier: 5.2.10.2.4.3
Parent bin: Lipid metabolism > glycerolipid metabolism > glycerolipid degradation > phospholipase activities > phospholipase D activities
